Target: 4933402N03Rik
Organism: Mus musculus (translated from human by orthology)
Evidence: text mining, prediction, high-throughput screens or automatic expansion of pathway diagrams; not curated as such by hand
Identifier: Q8CDT9
Protein name: Uncharacterized protein C10orf120 homolog

Text-mined or predicted regulation:
- Transcription factors without a cited paper, each regulates transcription of 4933402N03Rik: Cebpa, Ctcf, Egr1, Foxa1, Sox2, Stat1 [PAZAR, DoRothEA confidence D]